One subsystem of EMBL GEMs Aequorivita capsosiphonis DSM 23843, a genome-scale metabolic model of Aequorivita capsosiphonis DSM 23843: 20 reactions and 12 genes.
The model file names no subsystems; reactions are grouped by the subsystem or pathway that their identifiers have in BiGG, VMH, KEGG or MetaCyc, so a group may be only a fragment of its pathway.

reaction | equation | compartment | EC | gene rule | PMID
D-alanine-D-alanine dipeptidase | D-Alanyl-D-alanine + H2O => 2 D-Alanine | cytosol | 3.4.13.22 | WP_034258895.1 | -
L-alanyl-gamma-L-glutamate peptidase | L-alanine-L-glutamate + H2O => L-Alanine + L-Glutamate | cytosol | 3.4.13.18 | WP_026449778.1 | -
Murein D,D-endopeptidase (murein4px4px4p) (periplasm) | H2O + Three disacharide linked murein units (tetrapeptide crosslinked tetrapeptide (A2pm->D-ala) & tetrapeptide corsslinked tetrapeptide (A2pm->D-ala)) (middle of chain) => Three disacharide linked murein units (tetrapeptide crosslinked tetrapeptide (A2pm->D-ala), one uncrosslinked tetrapaptide) (middle of chain) | periplasm | - | - | -
Murein lytic transglycosylase (murein4px4p4p) (periplasm) | Three disacharide linked murein units (tetrapeptide crosslinked tetrapeptide (A2pm->D-ala), one uncrosslinked tetrapaptide) (middle of chain) => N-Acetyl-D-glucosamine(anhydrous)N-Acetylmuramyl-tetrapeptide + Two disacharide linked murein units, tetrapeptide corsslinked tetrapeptide (A2pm->D-ala) (middle of chain) | periplasm | - | WP_026451830.1 | -
N-Acetyl-D-glucosamine(anhydrous)N-Acetylmuramyl-tetrapeptide amidase (periplasm) | N-Acetyl-D-glucosamine(anhydrous)N-Acetylmuramyl-tetrapeptide + H2O => L-alanine-D-glutamate-meso-2,6-diaminoheptanedioate-D-alanine + N-Acetyl-D-glucosamine(anhydrous)N-Acetylmuramic acid | periplasm | - | WP_026449906.1 | -
Tetrapeptide L,D-carboxypeptidase (periplasm) | L-alanine-D-glutamate-meso-2,6-diaminoheptanedioate-D-alanine + H2O => L-alanine-D-glutamate-meso-2,6-diaminoheptanedioate + D-Alanine | periplasm | - | - | -
GlcNAc-anhMurNAc tetrapeptide transport in via proton symport (periplasm) | N-Acetyl-D-glucosamine(anhydrous)N-Acetylmuramyl-tetrapeptide [periplasm] + H+ [periplasm] => N-Acetyl-D-glucosamine(anhydrous)N-Acetylmuramyl-tetrapeptide [cytosol] + H+ [cytosol] | several | - | - | -
N-Acetyl-D-glucosamine(anhydrous)N-Acetylmuramyl-tetrapeptide beta -1,4-N-acetylglucosaminidase | N-Acetyl-D-glucosamine(anhydrous)N-Acetylmuramyl-tetrapeptide + H2O => N-Acetyl-D-glucosamine + 1,6-anhydrous-N-Acetylmuramyl-tetrapeptide | cytosol | - | - | -
N-acetylglucosamine kinase | N-Acetyl-D-glucosamine + ATP => N-Acetyl-D-glucosamine 6-phosphate + ADP + H+ | cytosol | 2.7.1.59 | - | -
Anhydrous-N-Acetylmuramyl-tetrapeptide L,D-carboxypeptidase | 1,6-anhydrous-N-Acetylmuramyl-tetrapeptide + H2O => D-Alanine + 1,6-anhydrous-N-Acetylmuramyl-tripeptide | cytosol | - | WP_026451762.1 | -
Anhydrous-N-Acetylmuramyl-tripeptide amidase | 1,6-anhydrous-N-Acetylmuramyl-tripeptide + H2O => L-alanine-D-glutamate-meso-2,6-diaminoheptanedioate + 1,6-anhydrous-N-Acetylmuramate | cytosol | - | WP_026449906.1 | -
UDP-N-acetylmuramate:L-alanyl-gamma-D-glutamyl-meso-diaminopimelate ligase | L-alanine-D-glutamate-meso-2,6-diaminoheptanedioate + ATP + UDP-N-acetylmuramate => ADP + H+ + Phosphate + UDP-N-acetylmuramoyl-L-alanyl-D-gamma-glutamyl-meso-2,6-diaminopimelate | cytosol | - | - | -
1,6-anhydrous-N-Acetylmuramate kinase | 1,6-anhydrous-N-Acetylmuramate + ATP + H2O => N-acetylmuramate 6-phosphate + ADP + H+ | cytosol | - | WP_026450290.1 | -
Murein D,D-endopeptidase (murein4px4p) (periplasm) | H2O + Two disacharide linked murein units, tetrapeptide corsslinked tetrapeptide (A2pm->D-ala) (middle of chain) => Two linked disacharide tetrapeptide murein units (uncrosslinked, middle of chain) | periplasm | - | - | -
Murein lytic transglycosylase (murein4p4p) (periplasm) | Two linked disacharide tetrapeptide murein units (uncrosslinked, middle of chain) => 2 N-Acetyl-D-glucosamine(anhydrous)N-Acetylmuramyl-tetrapeptide | periplasm | - | WP_026451830.1 | -
Murein L,D-endopeptidase (murein3px3p) (periplasm) | H2O + Two disacharide linked murein units, tripeptide crosslinked tripeptide (A2pm->A2pm) (middle of chain) => Two linked disacharide tripeptide murein units (uncrosslinked, middle of chain) | periplasm | - | WP_026451089.1 or WP_026451170.1 or WP_026451238.1 or WP_026452337.1 or WP_026452521.1 or WP_034259657.1 | -
Murein lytic transglycosylase (murein3p3p) (periplasm) | Two linked disacharide tripeptide murein units (uncrosslinked, middle of chain) => 2 N-Acetyl-D-glucosamine(anhydrous)N-Acetylmuramyl-tripeptide | periplasm | - | WP_026451830.1 | -
N-Acetyl-D-glucosamine(anhydrous)N-Acetylmuramyl-tripeptide amidase (periplasm) | N-Acetyl-D-glucosamine(anhydrous)N-Acetylmuramyl-tripeptide + H2O => L-alanine-D-glutamate-meso-2,6-diaminoheptanedioate + N-Acetyl-D-glucosamine(anhydrous)N-Acetylmuramic acid | periplasm | - | WP_026449906.1 | -
Murein L,D-endopeptidase (murein5px3p) (periplasm) | H2O + Two disacharide linked murein units, pentapeptide corsslinked tripeptide (A2pm->A2pm) (middle of chain) => Two linked disacharide pentapeptide and tripeptide murein units (uncrosslinked, middle of chain) | periplasm | - | WP_026451089.1 or WP_026451170.1 or WP_026451238.1 or WP_026452337.1 or WP_026452521.1 or WP_034259657.1 | -
Murein lytic transglycosylase (murein4p3p) (periplasm) | Two linked disacharide tetrapeptide and tripeptide murein units (uncrosslinked, middle of chain) => N-Acetyl-D-glucosamine(anhydrous)N-Acetylmuramyl-tripeptide + N-Acetyl-D-glucosamine(anhydrous)N-Acetylmuramyl-tetrapeptide | periplasm | - | WP_026451830.1 | -

Genes: WP_026449906.1, WP_034258895.1, WP_026451762.1, WP_026450290.1, WP_026449778.1, WP_026451089.1, WP_026451170.1, WP_026451238.1, WP_026452337.1, WP_026452521.1, WP_034259657.1, WP_026451830.1

Subsystem: Murein Recycling